L-cysteine biosynthesis in Roseateles chitinivorans

Class: Amino-acid biosynthesis. Proteins placed by automatic annotation (unreviewed entries).

Sub-pathway: L-cysteine from L-serine
Step 2 of 2: cysteine synthase (EC 2.5.1.47). Genes: CS062_15685 (A0A2G9C9P3)
  O-acetyl-L-serine + hydrogen sulfide = L-cysteine + acetate [RHEA:14829]
